MapMan bin: RNA processing > pre-mRNA splicing > U2-type-intron-specific major spliceosome > U2 small nuclear ribonucleoprotein particle (snRNP) > splicing factor 3B complex > component SF3B3
Species: Citrus clementina
Database: MapMan bin assignment (PLAZA 5.0)
Identifier: 16.2.1.2.4.3
Parent bin: RNA processing > pre-mRNA splicing > U2-type-intron-specific major spliceosome > U2 small nuclear ribonucleoprotein particle (snRNP) > splicing factor 3B complex

Genes assigned to this bin (1):
- LOC18043959 (spliceosome-associated protein 130 A)
